# Protein homeostasis > ubiquitin-proteasome system > ubiquitin-fold protein conjugation > HUB conjugation > ubiquitin-fold protein (HUB)

Organism: Physcomitrium patens
Source: MapMan bin assignment (PLAZA 5.0)

Genes assigned to this bin (1):
- LOC112279258 (ubiquitin-like protein 5)

Identifier: 19.2.2.4.1
Parent bin: Protein homeostasis > ubiquitin-proteasome system > ubiquitin-fold protein conjugation > HUB conjugation
